Potri.001G238400 targets (part 2 of 4)
Populus trichocarpa, PlantRegMap

Method: promoter scan with the factor's binding motif, no further support

Genes with the motif in their promoter, continued:
Potri.001G065900 Potri.001G155600 Potri.011G016800 Potri.015G006900 Potri.T078700 Potri.019G096400 Potri.008G072700 Potri.015G108300 Potri.019G030200 Potri.018G080900 Potri.010G046800 Potri.008G007200 Potri.T091800 Potri.T051400 Potri.008G099000 Potri.007G031800 Potri.010G061200 Potri.003G217900 Potri.015G067000 Potri.019G076500 Potri.017G024700 Potri.T156300 Potri.008G220700 Potri.001G325400 Potri.016G024700
Potri.001G246400 Potri.005G249700 Potri.002G031800 Potri.006G218600 Potri.005G203800 Potri.015G106100 Potri.014G191100 Potri.007G020000 Potri.003G203900 Potri.010G004900 Potri.010G248000 Potri.004G041200 Potri.017G028300 Potri.003G137800 Potri.T097700 Potri.003G180400 Potri.018G057700 Potri.006G001400 Potri.006G096200 Potri.009G055100 Potri.001G270800 Potri.015G145100 Potri.014G117000 Potri.009G008500 Potri.011G050000
Potri.003G215100 Potri.003G204800 Potri.010G060100 Potri.008G058800 Potri.006G076700 Potri.012G129900 Potri.005G078800 Potri.006G175000 Potri.006G229900 Potri.003G113700 Potri.004G175000 Potri.005G257400 Potri.018G040300 Potri.015G025700 Potri.005G045100 Potri.006G260800 Potri.002G036000 Potri.005G114700 Potri.011G061600 Potri.005G079700 Potri.014G101400 Potri.017G103100 Potri.005G178300 Potri.003G104900 Potri.001G066800
Potri.005G094800 Potri.002G089800 Potri.010G221600 Potri.008G203500 Potri.017G106500 Potri.003G145700 Potri.002G064900 Potri.018G051000 Potri.013G032800 Potri.008G195200 Potri.007G123700 Potri.001G080300 Potri.011G109300 Potri.008G197500 Potri.007G074000 Potri.017G123400 Potri.002G232500 Potri.010G051400 Potri.T078100 Potri.018G068100 Potri.001G250200 Potri.003G059300 Potri.017G148700 Potri.003G064500 Potri.015G021100
Potri.019G043700 Potri.006G124100 Potri.010G249900 Potri.002G198800 Potri.001G264400 Potri.011G023500 Potri.019G060200 Potri.004G080600 Potri.010G039900 Potri.006G129700 Potri.001G451100 Potri.004G184900 Potri.011G163400 Potri.001G007000 Potri.003G223000 Potri.004G091400 Potri.005G088700 Potri.017G058600 Potri.001G184500 Potri.006G167800 Potri.003G087100 Potri.001G046700 Potri.016G037000 Potri.004G230600 Potri.012G091800
Potri.006G272200 Potri.015G059800 Potri.014G154300 Potri.017G131800 Potri.019G077200 Potri.013G047100 Potri.004G153600 Potri.001G002600 Potri.010G232800 Potri.010G044100 Potri.001G123500 Potri.007G098200 Potri.001G184000 Potri.010G093600 Potri.017G124900 Potri.007G067100 Potri.002G158700 Potri.010G097000 Potri.009G100700 Potri.006G124200 Potri.010G036700 Potri.005G165100 Potri.002G019000 Potri.006G048800 Potri.001G238400
Potri.003G113900 Potri.016G034900 Potri.017G096000 Potri.012G076200 Potri.017G023900 Potri.011G132100 Potri.T139000 Potri.005G076900 Potri.011G127400 Potri.001G407700 Potri.001G070100 Potri.001G152600 Potri.002G010400 Potri.003G033300 Potri.002G073500 Potri.010G102800 Potri.006G125900 Potri.010G238300 Potri.011G114500 Potri.001G362800 Potri.003G020800 Potri.010G142800 Potri.011G009200 Potri.009G009800 Potri.006G076000
Potri.013G032200 Potri.T118900 Potri.013G120100 Potri.014G138200 Potri.007G012600 Potri.019G131000 Potri.003G172600 Potri.001G457500 Potri.010G076700 Potri.018G102800 Potri.009G058100 Potri.012G069800 Potri.004G118900 Potri.015G037200 Potri.001G453600 Potri.008G136800 Potri.014G085000 Potri.004G061500 Potri.002G255100 Potri.018G046800 Potri.019G077100 Potri.005G139300 Potri.012G052200 Potri.011G123200 Potri.014G094300
Potri.006G156100 Potri.005G168200 Potri.010G073100 Potri.001G157800 Potri.003G085400 Potri.013G108300 Potri.006G199800 Potri.001G447000 Potri.001G092400 Potri.T164900 Potri.016G093500 Potri.017G079200 Potri.014G175200 Potri.019G097500 Potri.009G033300 Potri.006G280300 Potri.004G052200 Potri.010G020500 Potri.001G222200 Potri.002G227700 Potri.014G047200 Potri.010G188500 Potri.005G136900 Potri.002G206400 Potri.005G200300
Potri.011G131000 Potri.005G043500 Potri.001G320600 Potri.001G377500 Potri.003G181400 Potri.017G094500 Potri.005G201400 Potri.003G104500 Potri.009G074000 Potri.018G129300 Potri.013G082500 Potri.003G062800 Potri.001G072400 Potri.002G006200 Potri.011G007800 Potri.002G056800 Potri.001G162500 Potri.003G051300 Potri.016G059800 Potri.016G051900 Potri.006G245900 Potri.010G101900 Potri.004G227800 Potri.001G270600 Potri.003G020900
Potri.011G114200 Potri.001G292300 Potri.001G352500 Potri.002G067000 Potri.013G076300 Potri.T145400 Potri.007G129000 Potri.016G132500 Potri.003G045400 Potri.005G121400 Potri.005G256500 Potri.018G063100 Potri.017G069600 Potri.011G087600 Potri.013G057900 Potri.014G075300 Potri.001G228700 Potri.013G059800 Potri.006G140300 Potri.001G029900 Potri.014G109600 Potri.011G164600 Potri.016G107800 Potri.001G108800 Potri.003G009400
Potri.001G032800 Potri.013G112800 Potri.014G160000 Potri.013G154300 Potri.004G090200 Potri.004G212100 Potri.017G108100 Potri.018G121100 Potri.007G092100 Potri.017G089000 Potri.012G145600 Potri.001G160300 Potri.001G226300 Potri.002G087500 Potri.001G197500 Potri.009G142900 Potri.001G091100 Potri.008G205900 Potri.001G131300 Potri.003G048500 Potri.004G199500 Potri.002G213900 Potri.011G056700 Potri.001G124400 Potri.013G028100
Potri.004G220900 Potri.003G065700 Potri.018G088500 Potri.003G138100 Potri.010G199700 Potri.001G041100 Potri.012G120800 Potri.007G138900 Potri.006G225300 Potri.015G093400 Potri.005G239100 Potri.013G114600 Potri.002G134900 Potri.018G066700 Potri.005G171300 Potri.014G065900 Potri.015G043200 Potri.002G168600 Potri.001G359100 Potri.011G046400 Potri.008G174400 Potri.001G206700 Potri.007G064300 Potri.013G073700 Potri.010G005500
Potri.011G155400 Potri.011G087200 Potri.009G070600 Potri.003G167500 Potri.018G037500 Potri.005G025100 Potri.003G111900 Potri.014G037000 Potri.011G060900 Potri.006G254300 Potri.012G069000 Potri.013G096400 Potri.002G174300 Potri.014G052900 Potri.002G143600 Potri.006G054800 Potri.003G170800 Potri.001G179700 Potri.003G163200 Potri.018G118600 Potri.011G123800 Potri.017G135100 Potri.008G182900 Potri.004G029100 Potri.017G147600
Potri.007G069200 Potri.007G094100 Potri.011G132400 Potri.010G228800 Potri.001G467300 Potri.018G017500 Potri.011G087100 Potri.014G096100 Potri.016G051400 Potri.019G015700 Potri.010G111200 Potri.001G278300 Potri.005G209100 Potri.003G035700 Potri.006G051300 Potri.010G191400 Potri.005G143000 Potri.010G101500 Potri.004G077000 Potri.015G097900 Potri.001G356200 Potri.013G097500 Potri.005G260000 Potri.T083500 Potri.004G223000
Potri.005G130400 Potri.012G065800 Potri.002G001300 Potri.006G143000 Potri.008G143100 Potri.014G188800 Potri.002G221400 Potri.019G085600 Potri.004G166800 Potri.015G022300 Potri.001G027400 Potri.016G101800 Potri.014G147700 Potri.010G012500 Potri.008G205100 Potri.016G065100 Potri.007G011100 Potri.004G013400 Potri.016G044600 Potri.004G030200 Potri.008G189700 Potri.011G117200 Potri.017G101400 Potri.008G188300 Potri.013G155000
Potri.004G066200 Potri.003G092100 Potri.003G140700 Potri.018G011000 Potri.T031700 Potri.010G172900 Potri.005G040500 Potri.010G219300 Potri.004G093100 Potri.001G332100 Potri.013G064200 Potri.008G098700 Potri.001G000600 Potri.016G031700 Potri.001G200200 Potri.002G133200 Potri.001G256000 Potri.005G068900 Potri.008G130900 Potri.009G018500 Potri.003G207600 Potri.001G129700 Potri.010G132500 Potri.002G073000 Potri.008G027100
Potri.003G066900 Potri.006G191100 Potri.004G019800 Potri.001G047400 Potri.006G056900 Potri.017G111400 Potri.013G086500 Potri.005G014600 Potri.001G282700 Potri.016G048700 Potri.019G071800 Potri.001G088400 Potri.010G059400 Potri.017G139600 Potri.008G151800 Potri.003G140500 Potri.005G256700 Potri.017G112000 Potri.006G265400 Potri.004G189400 Potri.009G096400 Potri.010G225300 Potri.010G218800 Potri.008G163600 Potri.T070700
Potri.002G161400 Potri.011G111600 Potri.019G049600 Potri.011G077100 Potri.005G098800 Potri.006G035900 Potri.014G046600 Potri.018G148100 Potri.010G161900 Potri.001G224300 Potri.010G095500 Potri.T146600 Potri.001G198400 Potri.001G380700 Potri.005G101900 Potri.003G170100 Potri.008G201800 Potri.016G092100 Potri.010G006200 Potri.004G120000 Potri.012G129400 Potri.007G103200 Potri.001G373700 Potri.001G446100 Potri.016G086600
Potri.008G039800 Potri.005G107400 Potri.013G011400 Potri.016G016500 Potri.017G070000 Potri.017G092200 Potri.015G031600 Potri.003G004300 Potri.015G044100 Potri.T167300 Potri.002G106900 Potri.008G096200 Potri.013G161800 Potri.015G044800 Potri.008G117700 Potri.001G138400 Potri.014G004700 Potri.T097800 Potri.006G064000 Potri.001G051200 Potri.017G147300 Potri.011G041900 Potri.014G096400 Potri.003G165800 Potri.008G221500
Potri.010G092500 Potri.018G072200 Potri.015G118100 Potri.009G065600 Potri.001G287700 Potri.008G203200 Potri.009G076300 Potri.002G178500 Potri.005G147600 Potri.004G055300 Potri.016G107400 Potri.008G019700 Potri.013G070400 Potri.016G048600 Potri.001G358100 Potri.001G117100 Potri.007G097800 Potri.001G285600 Potri.001G007900 Potri.017G071100 Potri.003G177200 Potri.001G193100 Potri.010G091500 Potri.001G247800 Potri.002G110800
Potri.005G034300 Potri.009G033700 Potri.012G050500 Potri.001G020300 Potri.014G112200 Potri.011G006300 Potri.019G019800 Potri.006G223500 Potri.019G108400 Potri.004G129000 Potri.010G227000 Potri.005G150400 Potri.013G057300 Potri.017G018400 Potri.018G097100 Potri.004G144300 Potri.001G111900 Potri.015G052000 Potri.014G103600 Potri.005G077000 Potri.006G077000 Potri.007G082400 Potri.002G203400 Potri.005G088000 Potri.018G123300
Potri.003G022100 Potri.013G101800 Potri.003G140900 Potri.007G140800 Potri.015G147400 Potri.004G049600 Potri.013G074900 Potri.002G092100 Potri.001G472700 Potri.009G050400 Potri.017G056600 Potri.008G042800 Potri.004G064500 Potri.008G206700 Potri.012G064000 Potri.003G150800 Potri.001G201600 Potri.002G068100 Potri.001G054900 Potri.011G037400 Potri.012G131600 Potri.015G039100 Potri.008G132600 Potri.012G065000 Potri.001G364600
Potri.002G196600 Potri.008G106300 Potri.004G027800 Potri.001G079100 Potri.004G042600 Potri.017G121000 Potri.019G106600 Potri.009G004300 Potri.002G204500 Potri.019G010300 Potri.019G027400 Potri.001G297800 Potri.014G172800 Potri.001G334900 Potri.011G033700 Potri.019G022700 Potri.008G189200 Potri.011G009300 Potri.015G070500 Potri.014G127100 Potri.001G149500 Potri.005G016600 Potri.014G197600 Potri.T091700 Potri.004G221300
Potri.005G181900 Potri.001G189300 Potri.017G050400 Potri.013G111400 Potri.007G025000 Potri.004G010000 Potri.011G126600 Potri.003G103200 Potri.015G078100 Potri.008G028600 Potri.001G392600 Potri.004G113300 Potri.014G070500 Potri.010G021800 Potri.006G065800 Potri.001G127800 Potri.018G090000 Potri.006G181300 Potri.006G075100 Potri.003G119000 Potri.006G167400 Potri.004G129500 Potri.012G097400 Potri.001G301600 Potri.001G331500
Potri.010G047800 Potri.009G023300 Potri.003G152000 Potri.012G050300 Potri.009G001500 Potri.002G218300 Potri.016G085500 Potri.006G017500 Potri.004G122500 Potri.012G140300 Potri.013G009900 Potri.013G116500 Potri.016G093600 Potri.009G162600 Potri.003G089000 Potri.014G050600 Potri.013G039500 Potri.013G064500 Potri.010G039000 Potri.005G255600 Potri.014G024400 Potri.009G053400 Potri.001G330400 Potri.010G126500 Potri.015G111300
Potri.009G075000 Potri.004G137700 Potri.012G106600 Potri.001G262400 Potri.015G039600 Potri.001G136700 Potri.001G386600 Potri.006G235000 Potri.003G184800 Potri.016G063200 Potri.008G206900 Potri.001G164300 Potri.019G103700 Potri.009G162900 Potri.009G087900 Potri.010G173200 Potri.003G109300 Potri.001G113600 Potri.002G061400 Potri.015G078800 Potri.017G079100 Potri.001G171700 Potri.003G080100 Potri.005G210700 Potri.012G145500
Potri.010G057100 Potri.001G167100 Potri.003G061700 Potri.019G110700 Potri.016G003100 Potri.003G096300 Potri.001G188000 Potri.019G132100 Potri.008G219100 Potri.011G068600 Potri.009G128000 Potri.006G080600 Potri.017G124400 Potri.018G065800 Potri.008G081800 Potri.006G203900 Potri.011G040600 Potri.014G008000 Potri.014G054300 Potri.008G103200 Potri.001G370600 Potri.011G091000 Potri.001G401200 Potri.012G129200 Potri.016G113200
Potri.012G027200 Potri.006G278800 Potri.001G083300 Potri.014G010900 Potri.015G068300 Potri.007G008800 Potri.016G066100 Potri.001G049500 Potri.010G192100 Potri.008G030000 Potri.017G086800 Potri.001G440500 Potri.004G072000 Potri.005G153900 Potri.014G185300 Potri.018G072300 Potri.006G120000 Potri.001G272300 Potri.014G011900 Potri.001G218500 Potri.002G101800 Potri.017G062300 Potri.015G045900 Potri.004G160700 Potri.010G017800
Potri.005G030900 Potri.003G113300 Potri.T096000 Potri.001G342200 Potri.002G099300 Potri.011G133600 Potri.002G019300 Potri.011G136200 Potri.015G074800 Potri.015G019100 Potri.001G264300 Potri.017G098000 Potri.010G087700 Potri.T181400 Potri.001G296100 Potri.005G005400 Potri.013G028900 Potri.006G214900 Potri.001G116700 Potri.001G425100 Potri.018G072400 Potri.007G071200 Potri.015G135800 Potri.007G047300 Potri.008G054500
Potri.015G012300 Potri.002G128800 Potri.T041900 Potri.009G036300 Potri.003G169800 Potri.001G440600 Potri.019G057500 Potri.010G239400 Potri.001G396900 Potri.004G154000 Potri.004G168600 Potri.002G084000 Potri.001G306600 Potri.009G100600 Potri.013G136200 Potri.012G096900 Potri.013G053800 Potri.003G154500 Potri.006G278000 Potri.017G016500 Potri.006G208700 Potri.017G034100 Potri.007G044600 Potri.016G065200 Potri.001G231000
Potri.006G198300 Potri.009G121700 Potri.010G053300 Potri.001G001400 Potri.018G056500 Potri.017G006900 Potri.010G160600 Potri.005G083900 Potri.T122500 Potri.006G096800 Potri.007G031900 Potri.004G165300 Potri.002G077900 Potri.006G094400 Potri.004G073400 Potri.004G200600 Potri.017G077900 Potri.014G104700 Potri.018G147100 Potri.009G091800 Potri.015G101300 Potri.003G125400 Potri.T016200 Potri.005G051100 Potri.015G005100
Potri.003G107400 Potri.009G093700 Potri.019G051200 Potri.019G112600 Potri.009G010800 Potri.017G082700 Potri.014G181000 Potri.005G208300 Potri.010G117900 Potri.T109100 Potri.003G096100 Potri.003G211800 Potri.010G059600 Potri.015G082800 Potri.010G212200 Potri.014G109800 Potri.008G222800 Potri.016G105900 Potri.012G051900 Potri.014G022300 Potri.009G099800 Potri.008G140900 Potri.010G088100 Potri.015G066500 Potri.012G045000
Potri.011G099000 Potri.011G092500 Potri.008G125000 Potri.001G159600 Potri.007G073800 Potri.013G085100 Potri.009G142100 Potri.010G064700 Potri.007G133800 Potri.003G097800 Potri.002G089600 Potri.001G135600 Potri.002G212900 Potri.001G092000 Potri.002G249300 Potri.008G087000 Potri.017G116500 Potri.001G408500 Potri.013G051000 Potri.019G057600 Potri.004G069400 Potri.019G091400 Potri.002G115800 Potri.014G068400 Potri.004G174600
Potri.012G123000 Potri.004G172000 Potri.014G107000 Potri.014G083300 Potri.018G056600 Potri.012G092400 Potri.001G114300 Potri.018G096200 Potri.001G169300 Potri.002G116500 Potri.T107500 Potri.010G089200 Potri.014G168500 Potri.013G082600 Potri.010G130500 Potri.008G066700 Potri.002G095700 Potri.008G213200 Potri.014G000500 Potri.006G104300 Potri.018G065900 Potri.015G041800 Potri.005G000500 Potri.001G297200 Potri.008G146100
Potri.010G066200 Potri.007G024100 Potri.001G151700 Potri.001G142000 Potri.009G057100 Potri.001G184900 Potri.003G116400 Potri.003G069400 Potri.012G099100 Potri.005G079200 Potri.008G072600 Potri.009G153900 Potri.014G053200 Potri.010G200500 Potri.009G009500 Potri.001G457100 Potri.006G009600 Potri.005G156200 Potri.005G093800 Potri.013G010900 Potri.011G056200 Potri.017G030100 Potri.001G180000 Potri.014G068500 Potri.T151300
Potri.011G032100 Potri.001G189100 Potri.011G007900 Potri.017G038600 Potri.004G197700 Potri.004G061200 Potri.008G180900 Potri.012G097700 Potri.019G016800 Potri.014G155100 Potri.014G194000 Potri.002G163400 Potri.006G256600 Potri.009G089600 Potri.010G213200 Potri.009G103900 Potri.003G111800 Potri.010G122000 Potri.017G038900 Potri.015G025200 Potri.001G455800 Potri.008G029200 Potri.001G047800 Potri.T113000 Potri.015G094400
Potri.009G135800 Potri.016G118100 Potri.015G073700 Potri.013G095300 Potri.005G221600 Potri.007G040900 Potri.006G115700 Potri.006G114100 Potri.004G050000 Potri.005G078400 Potri.T089000 Potri.014G175900 Potri.007G146200 Potri.014G017000 Potri.013G005600 Potri.001G224600 Potri.006G153000 Potri.012G144300 Potri.017G012300 Potri.006G100400 Potri.016G136900 Potri.006G028500 Potri.010G166700 Potri.003G098700 Potri.008G195900
Potri.019G114100 Potri.001G386800 Potri.012G001700 Potri.008G018400 Potri.011G121000 Potri.001G378900 Potri.008G019900 Potri.018G019500 Potri.005G247500 Potri.001G252600 Potri.002G157000 Potri.004G091800 Potri.010G086700 Potri.004G235500 Potri.011G022000 Potri.010G121500 Potri.T122400 Potri.001G193900 Potri.001G170300 Potri.008G007300 Potri.T090700 Potri.009G009100 Potri.008G122000 Potri.019G109700 Potri.010G161700
Potri.010G213500 Potri.005G170500 Potri.002G002500 Potri.016G143600 Potri.004G047400 Potri.006G121300 Potri.001G245700 Potri.017G149300 Potri.018G086200 Potri.T061800 Potri.013G064800 Potri.007G106800 Potri.008G152900 Potri.016G094900 Potri.001G465300 Potri.015G047400 Potri.008G004600 Potri.003G011300 Potri.017G141100 Potri.006G013800 Potri.018G026300 Potri.003G133800 Potri.008G197700 Potri.001G230000 Potri.005G138100
Potri.007G072600 Potri.011G088100 Potri.T158300 Potri.008G077400 Potri.002G165900 Potri.012G051300 Potri.008G108100 Potri.005G035800 Potri.005G097400 Potri.T168400 Potri.012G037100 Potri.011G023900 Potri.005G215700 Potri.T098000 Potri.015G103100 Potri.T044300 Potri.006G179400 Potri.004G102100 Potri.001G195500 Potri.019G038900 Potri.002G125200 Potri.001G063900 Potri.010G005000 Potri.002G096200 Potri.008G052200
Potri.001G392700 Potri.006G176100 Potri.010G121800 Potri.001G217900 Potri.010G046600 Potri.003G038700 Potri.006G070900 Potri.012G139700 Potri.008G213500 Potri.005G257700 Potri.006G182000 Potri.005G198900 Potri.T001300 Potri.007G070800 Potri.002G193000 Potri.005G059200 Potri.T136400 Potri.004G158200 Potri.001G055500 Potri.005G155700 Potri.008G027300 Potri.010G238600 Potri.019G031900 Potri.006G112500 Potri.014G119600
Potri.008G057400 Potri.T014700 Potri.012G021700 Potri.001G256800 Potri.012G000200 Potri.008G003200 Potri.001G370200 Potri.002G189100 Potri.013G042400 Potri.019G049200 Potri.006G185600 Potri.019G113500 Potri.005G147400 Potri.005G199400 Potri.009G097900 Potri.018G091700 Potri.001G315100 Potri.005G238000 Potri.005G006900 Potri.003G094600 Potri.006G090600 Potri.013G096900 Potri.008G161200 Potri.018G093300 Potri.011G081700
Potri.005G070700 Potri.006G126500 Potri.008G150100 Potri.017G007700 Potri.005G194000 Potri.003G040100 Potri.007G038400 Potri.015G051900 Potri.001G112900 Potri.008G140500 Potri.015G117600 Potri.004G000600 Potri.003G069000 Potri.015G073400 Potri.009G026200 Potri.002G156600 Potri.001G123400 Potri.T170100 Potri.006G097200 Potri.014G176500 Potri.007G056500 Potri.008G137500 Potri.001G000900 Potri.003G159300 Potri.014G163400
Potri.T031100 Potri.002G027100 Potri.007G042900 Potri.012G010200 Potri.002G237300 Potri.002G025100 Potri.006G076900 Potri.005G259000 Potri.002G247100 Potri.006G145600 Potri.015G040200 Potri.007G020200 Potri.011G157300 Potri.007G116200 Potri.018G080500 Potri.001G205800 Potri.013G032600 Potri.006G219400 Potri.018G102500 Potri.006G004200 Potri.016G119900 Potri.007G078500 Potri.001G189200 Potri.016G035700 Potri.005G257900
Potri.T015900 Potri.003G212900 Potri.006G200900 Potri.005G256000 Potri.001G200800 Potri.005G157400 Potri.014G052600 Potri.003G145300 Potri.009G088000 Potri.006G255700 Potri.015G098500 Potri.015G103400 Potri.018G010500 Potri.016G007700 Potri.002G262400 Potri.012G017000 Potri.014G084700 Potri.002G128400 Potri.010G181700 Potri.006G017800 Potri.014G059500 Potri.001G072700 Potri.004G129700 Potri.015G078000 Potri.018G088200
Potri.009G068000 Potri.003G095000 Potri.008G142600 Potri.018G090100 Potri.002G106000 Potri.006G066900 Potri.001G047300 Potri.001G162600 Potri.001G447600 Potri.007G081500 Potri.011G015800 Potri.016G015000 Potri.015G139300 Potri.008G146900 Potri.006G004700 Potri.011G104000 Potri.019G066500 Potri.011G114800 Potri.019G001000 Potri.016G031100 Potri.008G049900 Potri.006G063600 Potri.015G123800 Potri.001G070900 Potri.005G069500
Potri.017G022100 Potri.001G366900 Potri.014G190000 Potri.005G167800 Potri.001G145300 Potri.018G118100 Potri.018G036900 Potri.012G039600 Potri.014G050200 Potri.014G045800 Potri.010G122300 Potri.005G136700 Potri.012G084700 Potri.012G112000 Potri.005G164500 Potri.003G151300 Potri.005G123200 Potri.006G108600 Potri.018G064000 Potri.004G176200 Potri.017G119500 Potri.T026100 Potri.011G026600 Potri.001G228800 Potri.019G097100
Potri.019G096500 Potri.002G165300 Potri.018G094800 Potri.002G205400 Potri.010G177300 Potri.003G214100 Potri.010G093000 Potri.006G106500 Potri.012G103300 Potri.015G101800 Potri.018G005600 Potri.002G091500 Potri.001G383400 Potri.018G146000 Potri.003G221100 Potri.011G063400 Potri.003G127500 Potri.003G211700 Potri.008G076800 Potri.010G097500 Potri.016G012100 Potri.001G368200 Potri.004G113800 Potri.012G093600 Potri.007G127700
Potri.015G032700 Potri.004G115900 Potri.006G202900 Potri.015G085200 Potri.006G044800 Potri.004G024200 Potri.004G198400 Potri.005G237800 Potri.001G131600 Potri.005G175000 Potri.002G066900 Potri.016G017100 Potri.002G152900 Potri.010G056000 Potri.010G193600 Potri.015G063700 Potri.010G179100 Potri.008G070600 Potri.005G260300 Potri.010G196100 Potri.T079300 Potri.002G077500 Potri.008G047200 Potri.007G055000 Potri.002G032300
Potri.017G040700 Potri.002G166200 Potri.006G235300 Potri.005G000200 Potri.006G221200 Potri.005G082200 Potri.008G204200 Potri.013G076500 Potri.003G119400 Potri.013G092700 Potri.017G071200 Potri.T106900 Potri.002G149600 Potri.006G041200 Potri.011G109700 Potri.018G015100 Potri.013G045800 Potri.008G217600 Potri.017G129400 Potri.005G000700 Potri.002G131200 Potri.011G121400 Potri.005G108200 Potri.016G003900 Potri.005G010100
Potri.006G200100 Potri.005G109400 Potri.T021000 Potri.004G029300 Potri.007G013500 Potri.001G207100 Potri.004G227600 Potri.T007300 Potri.005G137000 Potri.002G133700 Potri.T165800 Potri.018G052100 Potri.011G106700 Potri.010G104000 Potri.005G174600 Potri.013G097900 Potri.002G107500 Potri.T157700 Potri.T045400 Potri.010G147700 Potri.017G052500 Potri.013G088800 Potri.T011900 Potri.015G099500 Potri.014G127000
Potri.001G275200 Potri.002G095000 Potri.010G235300 Potri.014G144400 Potri.013G045100 Potri.010G094200 Potri.009G079800 Potri.009G092500 Potri.010G106200 Potri.012G080700 Potri.T007600 Potri.006G153600 Potri.015G087200 Potri.013G120000 Potri.018G002400 Potri.010G089300 Potri.015G074500 Potri.003G161700 Potri.019G024500 Potri.001G159900 Potri.010G168900 Potri.002G234700 Potri.002G218800 Potri.005G113000 Potri.006G132100
Potri.003G163700 Potri.003G134800 Potri.016G014500 Potri.004G189600 Potri.004G132200 Potri.T055700 Potri.006G263300 Potri.014G005500 Potri.001G160500 Potri.009G150300 Potri.006G149600 Potri.005G146900 Potri.011G139100 Potri.004G064400 Potri.010G094500 Potri.011G063200 Potri.019G114500 Potri.003G084100 Potri.009G031800 Potri.006G117800 Potri.005G049300 Potri.006G146300 Potri.017G133400 Potri.012G039200 Potri.010G251600
Potri.010G078500 Potri.004G219400 Potri.004G057600 Potri.019G083400 Potri.009G111100 Potri.006G209800 Potri.T126100 Potri.002G051500 Potri.019G098900 Potri.014G032700 Potri.006G210000 Potri.004G235400 Potri.019G077400 Potri.013G002100 Potri.001G056300 Potri.013G111100 Potri.001G013800 Potri.006G061400 Potri.006G001800 Potri.017G144300 Potri.019G098500 Potri.008G190900 Potri.008G142500 Potri.019G127000 Potri.T115600
Potri.002G104200 Potri.012G071900 Potri.008G146500 Potri.014G040900 Potri.012G124700 Potri.007G041500 Potri.009G086500 Potri.001G109900 Potri.007G072100 Potri.011G017200 Potri.013G105900 Potri.018G146700 Potri.001G022300 Potri.010G054800 Potri.001G366300 Potri.009G037300 Potri.004G041100 Potri.017G140700 Potri.006G215300 Potri.014G077800 Potri.005G187000 Potri.013G056800 Potri.015G148200 Potri.003G136400 Potri.007G051000
Potri.007G050800 Potri.014G010800 Potri.012G072100 Potri.013G018800 Potri.009G037400 Potri.002G179200 Potri.005G210500 Potri.008G024300 Potri.003G121900 Potri.005G182200 Potri.006G054300 Potri.016G111400 Potri.015G094100 Potri.012G022200 Potri.019G019000 Potri.010G179700 Potri.005G229800 Potri.004G199600 Potri.016G143100 Potri.001G248400 Potri.001G302700 Potri.019G127800 Potri.016G010200 Potri.003G156100 Potri.004G073900
Potri.002G093600 Potri.001G141200 Potri.008G085400 Potri.006G079600 Potri.006G013500 Potri.015G074100 Potri.012G098400 Potri.018G143600 Potri.012G071600 Potri.001G263800 Potri.015G030800 Potri.004G019900 Potri.001G060700 Potri.012G020500 Potri.012G114300 Potri.001G389200 Potri.001G469500 Potri.003G204900 Potri.011G144400 Potri.005G169900 Potri.011G032200 Potri.002G057300 Potri.002G169300 Potri.006G118300 Potri.016G086200
Potri.018G046900 Potri.001G026900 Potri.003G003600 Potri.002G090900 Potri.001G172600 Potri.017G103700 Potri.001G070400 Potri.T078400 Potri.016G126700 Potri.T120300 Potri.010G056200 Potri.T114000 Potri.014G031800 Potri.001G424300 Potri.017G018900 Potri.017G092600 Potri.011G009700 Potri.005G225600 Potri.014G023800 Potri.019G013100 Potri.018G093200 Potri.014G193100 Potri.002G104500 Potri.009G044500 Potri.011G031900
Potri.013G066000 Potri.010G044500 Potri.002G097600 Potri.001G093600 Potri.002G181800 Potri.001G235200 Potri.006G241600 Potri.019G130000 Potri.015G084200 Potri.005G086100 Potri.001G305600 Potri.001G101500 Potri.003G180500 Potri.001G346100 Potri.001G115200 Potri.004G172200 Potri.003G195700 Potri.006G067900 Potri.012G090800 Potri.006G054700 Potri.001G466500 Potri.003G046300 Potri.002G233500 Potri.004G207700 Potri.019G090500
Potri.008G218400 Potri.005G008800 Potri.012G017300 Potri.002G230700 Potri.014G011700 Potri.008G150200 Potri.008G212300 Potri.T174400 Potri.003G196000 Potri.006G115800 Potri.014G171200 Potri.016G048400 Potri.018G008100 Potri.007G009100 Potri.007G046400 Potri.010G190800 Potri.001G000700 Potri.015G084500 Potri.001G301000 Potri.010G061000 Potri.001G252400 Potri.016G054700 Potri.007G039300 Potri.008G046000 Potri.001G132300
Potri.004G207300 Potri.008G110300 Potri.017G139500 Potri.006G239100 Potri.001G291800 Potri.011G025200 Potri.017G142000 Potri.004G159400 Potri.014G189000 Potri.017G103800 Potri.001G058000 Potri.015G097800 Potri.016G023100 Potri.017G055700 Potri.017G090200 Potri.001G057900 Potri.014G110800 Potri.003G068700 Potri.002G163800 Potri.001G095400 Potri.T130400 Potri.011G071800 Potri.013G059000 Potri.006G002700 Potri.014G024000
Potri.014G128500 Potri.006G057600 Potri.008G148500 Potri.015G010400 Potri.T075200 Potri.008G148300 Potri.008G055300 Potri.010G109000 Potri.004G050200 Potri.005G102000 Potri.009G150600 Potri.002G152800 Potri.T057500 Potri.014G115000 Potri.006G071400 Potri.016G036500 Potri.001G307400 Potri.004G175500 Potri.001G134200 Potri.016G119200 Potri.010G118400 Potri.001G200000 Potri.004G232600 Potri.018G051800 Potri.008G099400
